L-tryptophan biosynthesis in Micrococcus flavus

Class: Amino-acid biosynthesis. Proteins placed by automatic annotation (unreviewed entries).

Sub-pathway: L-tryptophan from chorismate
Step 2 of 5: anthranilate phosphoribosyltransferase (EC 2.4.2.18). Genes: trpD (BJ976_000985, A0A4Y8X3V9)
  N-(5-phospho-beta-D-ribosyl)anthranilate + diphosphate = 5-phospho-alpha-D-ribose 1-diphosphate + anthranilate [RHEA:11768]
Step 4 of 5: indole-3-glycerol-phosphate synthase (EC 4.1.1.48). Genes: trpC (BJ976_001102, A0A4Y8X3Y5)
  1-(2-carboxyphenylamino)-1-deoxy-D-ribulose 5-phosphate + H(+) = (1S,2R)-1-C-(indol-3-yl)glycerol 3-phosphate + CO2 + H2O [RHEA:23476]
Step 5 of 5: tryptophan synthase (EC 4.2.1.20). Genes: trpB (BJ976_002238, A0A4Y8WXC9), trpB (BJ976_001101, A0A4Y8X5M1), trpA (BJ976_001100, A0A7W7L3C2)
  (1S,2R)-1-C-(indol-3-yl)glycerol 3-phosphate + L-serine = D-glyceraldehyde 3-phosphate + L-tryptophan + H2O [RHEA:10532]
